Organism: Arminella tubonensis. Proteins placed by automatic annotation (unreviewed entries).

Sub-pathway: heme A from heme O
Step 1 of 1: heme a synthase (EC 1.17.99.9). Genes: ctaA (CPY51_01110, A0A2W4D021)
  Fe(II)-heme o + 2 A + H2O = Fe(II)-heme a + 2 AH2 [RHEA:63388]

Pathway: heme A biosynthesis (porphyrin-containing compound metabolism) in Arminella tubonensis.
